One subsystem of EMBL GEMs Glycomyces sambucus CGMCC 4 3147, a genome-scale metabolic model of Glycomyces sambucus CGMCC 4 3147: 12 reactions and 10 genes.
The model file names no subsystems; reactions are grouped by the subsystem or pathway that their identifiers have in BiGG, VMH, KEGG or MetaCyc, so a group may be only a fragment of its pathway.

1. Tetrahydrodipicolinate acetyltransferase, EC 2.3.1.-, 2.3.1.89
   Acetyl-CoA + H2O + 2,3,4,5-Tetrahydrodipicolinate → CoA + N Acetyl L 2 amino 6 oxopimelate  (cytosol)
   Genes: WP_091047556.1

2. Acetyl L L diaminopimelate aminotransferase
   L-Glutamate + N Acetyl L 2 amino 6 oxopimelate → 2-Oxoglutarate + N6 Acetyl LL 2 6 diaminopimelate  (cytosol)
   Genes: WP_091053957.1

3. N6 acetyl LL 2 6 diaminoheptanedioate amidohydrolase
   H2O + N6 Acetyl LL 2 6 diaminopimelate ⇌ LL-2,6-Diaminoheptanedioate + Acetate  (cytosol)
   Genes: WP_091052122.1

4. Ornithine transaminase, EC 2.6.1.13
   2-Oxoglutarate + L Ornithine → L-Glutamate + L-Glutamate 5-semialdehyde  (cytosol)
   Genes: WP_091050578.1

5. Arginase, EC 3.5.3.1
   L-Arginine + H2O → Urea + L Ornithine  (cytosol)
   Genes: WP_091042229.1

6. D alanyl aminopeptidase, EC 3.4.13.22
   D-Alanyl-D-alanine + H2O → 2 D-Alanine  (extracellular space)
   Genes: WP_091049934.1

7. Dihydroxy acid dehydratase  2 3 dihydroxy 3 methylpentanoate
   (R)-2,3-Dihydroxy-3-methylpentanoate → H2O + R 2 Oxo 3 methylpentanoate  (cytosol)
   Genes: WP_091050661.1

8. Isoleucine dehydrogenase, EC 1.4.1.20, 1.4.1.9
   H2O + L-Isoleucine + NAD+ ⇌ H+ + NADH + Ammonium + R 2 Oxo 3 methylpentanoate  (cytosol)
   Genes: WP_091049517.1

9. Imidazolonepropionase, EC 3.5.2, 3.5.2.7
   H2O + 4-Imidazolone-5-propanoate → N-Formimidoyl-L-glutamate  (cytosol)
   Genes: WP_091053372.1

10. Formimidoylglutamase, EC 3.5.3.8
   H2O + N-Formimidoyl-L-glutamate → L-Glutamate + Formamide  (cytosol)

11. 5 deoxyribos 5 ylhomocysteinase, EC 4.4.1.21
   H2O + S-Ribosyl-L-homocysteine → L-Homocysteine + D-Ribose  (cytosol)

12. Tryptophanase  L cysteine, EC 4.4.1.1, 4.4.1.28, 4.4.1.8
   L-Cysteine + H2O → H+ + Hydrogen sulfide + Ammonium + Pyruvate  (cytosol)
   Genes: WP_091046049.1

Subsystem: Amino acids and related molecules